A KEGG organism pathway
Organism: Okibacterium fritillariae MBRM-U4
Genes are placed on KEGG's reference pathway by orthology. The organism may not use every step.
Only part of this genome's gene assignments is listed here.

Reactions
UDP-alpha-D-galactose <=> UDP-glucose. UDP-glucose <=> UDP-alpha-D-galactose (R00291, EC 5.1.3.2). Catalysed by UDP-glucose 4-epimerase: galE (ACUWEX_10560).
D-Glucose 1-phosphate <=> alpha-D-Glucose 6-phosphate (R00959, EC 5.4.2.2). Catalysed by phosphoglucomutase: pgm (ACUWEX_03325).

This pathway is Galactose metabolism - Okibacterium fritillariae MBRM-U4.
KEGG pathway ofr00052
Class: Metabolism > Carbohydrate metabolism
